Organism: Acidithiobacillus thiooxidans ATCC 19377. Proteins placed by automatic annotation (unreviewed entries).

Member: dTDP-4-dehydrorhamnose 3,5-epimerase (EC 5.1.3.13). Genes: rmlC (GCD22_00536, A0A5P9XMV1)
  dTDP-4-dehydro-6-deoxy-alpha-D-glucose = dTDP-4-dehydro-beta-L-rhamnose [RHEA:16969]
Member: dTDP-4-dehydrorhamnose reductase (EC 1.1.1.133). Genes: rmlD (GCD22_00533, A0A5P9XM29)
  dTDP-beta-L-rhamnose + NADP(+) = dTDP-4-dehydro-beta-L-rhamnose + NADPH + H(+) [RHEA:21796]

Pathway: dTDP-L-rhamnose biosynthesis (carbohydrate biosynthesis) in Acidithiobacillus thiooxidans ATCC 19377.
